A KEGG organism pathway
Organism: Gimesia panareensis (Prokaryotes > Bacteria > Planctomycetota > Gimesia)
Projected from a reference pathway through KEGG orthologs, so not all of it need apply to this organism.

[Reaction sequence 1 (genes listed for only part of it)]
(1) GTP => 2,5-Diamino-6-(5-phospho-D-ribosylamino)pyrimidin-4(3H)-one. GTP + 4 H2O <=> Formate + 2,5-Diamino-6-(5-phospho-D-ribosylamino)pyrimidin-4(3H)-one + 2 Orthophosphate (R00425, EC 3.5.4.25). Catalysed by 3,4-dihydroxy 2-butanone 4-phosphate synthase / GTP cyclohydrolase II: ribBA (Pan110_11640).
(2) 2,5-Diamino-6-(5-phospho-D-ribosylamino)pyrimidin-4(3H)-one => 5-Amino-6-(5'-phosphoribosylamino)uracil. 2,5-Diamino-6-(5-phospho-D-ribosylamino)pyrimidin-4(3H)-one + H2O <=> 5-Amino-6-(5'-phosphoribosylamino)uracil + Ammonia (R03459, EC 3.5.4.26). Catalysed by diaminohydroxyphosphoribosylaminopyrimidine deaminase / 5-amino-6-(5-phosphoribosylamino)uracil reductase: ribD (Pan110_58570).
(3) 5-Amino-6-(5'-phosphoribosylamino)uracil => 5-Amino-6-(5'-phospho-D-ribitylamino)uracil. 5-Amino-6-(5'-phospho-D-ribitylamino)uracil + NADP+ <=> 5-Amino-6-(5'-phosphoribosylamino)uracil + NADPH + H+ (R03458, EC 1.1.1.193). Catalysed by diaminohydroxyphosphoribosylaminopyrimidine deaminase / 5-amino-6-(5-phosphoribosylamino)uracil reductase: ribD.
(4) 5-Amino-6-(5'-phospho-D-ribitylamino)uracil => 5-Amino-6-(1-D-ribitylamino)uracil. Reaction R07280. No gene is listed for this step.
(5) New starting compound: D-Ribulose 5-phosphate => L-3,4-Dihydroxybutan-2-one 4-phosphate. D-Ribulose 5-phosphate <=> L-3,4-Dihydroxybutan-2-one 4-phosphate + Formate (R07281, EC 4.1.99.12). Catalysed by 3,4-dihydroxy 2-butanone 4-phosphate synthase / GTP cyclohydrolase II: ribBA.
(6) 5-Amino-6-(1-D-ribitylamino)uracil + L-3,4-Dihydroxybutan-2-one 4-phosphate => 6,7-Dimethyl-8-(D-ribityl)lumazine. 5-Amino-6-(1-D-ribitylamino)uracil + L-3,4-Dihydroxybutan-2-one 4-phosphate <=> 6,7-Dimethyl-8-(D-ribityl)lumazine + 2 H2O + Orthophosphate (R04457, EC 2.5.1.78). Catalysed by 6,7-dimethyl-8-ribityllumazine synthase: ribH (Pan110_38590).
(7) 6,7-Dimethyl-8-(D-ribityl)lumazine => Riboflavin. 2 6,7-Dimethyl-8-(D-ribityl)lumazine <=> Riboflavin + 5-Amino-6-(1-D-ribitylamino)uracil (R00066, EC 2.5.1.9). Catalysed by riboflavin synthase: ribE (Pan110_60070).
(8) Riboflavin => FMN. ATP + Riboflavin <=> ADP + FMN (R00549, EC 2.7.1.26). Catalysed by riboflavin kinase / FMN adenylyltransferase: ribF (Pan110_23310).
(9) FMN => FAD. ATP + FMN <=> Diphosphate + FAD (R00161, EC 2.7.7.2). Catalysed by riboflavin kinase / FMN adenylyltransferase: ribF.

[Further reactions]
- Dimethylallyl phosphate + Reduced FMN => Prenylated FMNH2. Dimethylallyl phosphate + Reduced FMN <=> Prenylated FMNH2 + Orthophosphate (R11225, EC 2.5.1.129). Catalysed by flavin prenyltransferase: Pan110_10260.
- Dimethylallyl diphosphate => Dimethylallyl phosphate. Dimethylallyl diphosphate + H2O <=> Dimethylallyl phosphate + Orthophosphate (R12896, EC 3.6.1.-). Catalysed by ADP-ribose diphosphatase: nudF (Pan110_38170).

This pathway is Riboflavin metabolism - Gimesia panareensis.
KEGG pathway gpn00740
Class: Metabolism > Metabolism of cofactors and vitamins
